L-valine biosynthesis in Pseudoalteromonas tunicata D2

Class: Amino-acid biosynthesis. Proteins placed by automatic annotation (unreviewed entries).

Sub-pathway: L-valine from pyruvate
Step 1 of 4: acetolactate synthase (EC 2.2.1.6). Genes: PTD2_02346 (A4C490), PTD2_02351 (A4C491), PTD2_06494 (A4C7V4)
  2 pyruvate + H(+) = (2S)-2-acetolactate + CO2 [RHEA:25249]
Step 2 of 4: ketol-acid reductoisomerase (NADP(+)) (EC 1.1.1.86); ketol-acid reductoisomerase [NAD(P)(+)] (EC 1.1.1.383). Genes: ilvC (PTD2_15667, A4CD48)
  (2R)-2,3-dihydroxy-3-methylbutanoate + NADP(+) = (2S)-2-acetolactate + NADPH + H(+) [RHEA:22068]
  (2R,3R)-2,3-dihydroxy-3-methylpentanoate + NADP(+) = (S)-2-ethyl-2-hydroxy-3-oxobutanoate + NADPH + H(+) [RHEA:13493]
Step 3 of 4: dihydroxy-acid dehydratase (EC 4.2.1.9). Genes: ilvD (PTD2_06509, A4C7V7)
  (2R)-2,3-dihydroxy-3-methylbutanoate = 3-methyl-2-oxobutanoate + H2O [RHEA:24809]
  (2R,3R)-2,3-dihydroxy-3-methylpentanoate = (S)-3-methyl-2-oxopentanoate + H2O [RHEA:27694]
Step 4 of 4: branched-chain-amino-acid transaminase (EC 2.6.1.42). Genes: ilvE (PTD2_06504, A4C7V6), PTD2_19602 (A4C9J6)
  L-leucine + 2-oxoglutarate = 4-methyl-2-oxopentanoate + L-glutamate [RHEA:18321]
  L-valine + 2-oxoglutarate = 3-methyl-2-oxobutanoate + L-glutamate [RHEA:24813]
  L-isoleucine + 2-oxoglutarate = (S)-3-methyl-2-oxopentanoate + L-glutamate [RHEA:24801]
